Organism: Coffea canephora
Source: MapMan bin assignment (PLAZA 5.0)

Genes assigned to this bin (2):
- Cc08_g16000
- Cc11_g00170

MapMan bin: Cell wall organisation > cellulose > cellulose modification > class-C endo-1,4-beta-glucanase
Identifier: 21.1.3.2
Parent bin: Cell wall organisation > cellulose > cellulose modification
